Menaquinone biosynthesis in Saccharomonospora marina XMU15

Class: Quinol/quinone metabolism. Proteins placed by automatic annotation (unreviewed entries).

Sub-pathway: menaquinol from 1,4-dihydroxy-2-naphthoate
Step 1 of 2: 1,4-dihydroxy-2-naphthoate polyprenyltransferase (EC 2.5.1.74). Genes: menA (SacmaDRAFT_0552, H5X4B0)
  an all-trans-polyprenyl diphosphate + 1,4-dihydroxy-2-naphthoate + H(+) = a 2-demethylmenaquinol + CO2 + diphosphate [RHEA:26478]
Step 2 of 2: demethylmenaquinone methyltransferase (EC 2.1.1.163). Genes: menG (SacmaDRAFT_0560, H5X4B8)
  a 2-demethylmenaquinol + S-adenosyl-L-methionine = a menaquinol + S-adenosyl-L-homocysteine + H(+) [RHEA:42640]

Not placed at a step:
Member: o-succinylbenzoate synthase (EC 4.2.1.113). Genes: menC (SacmaDRAFT_4034, H5X4V0)
  (1R,6R)-6-hydroxy-2-succinyl-cyclohexa-2,4-diene-1-carboxylate = 2-succinylbenzoate + H2O [RHEA:10196]
Member: 2-succinyl-5-enolpyruvyl-6-hydroxy-3-cyclohexene-1-carboxylic-acid synthase (EC 2.2.1.9). Genes: menD (SacmaDRAFT_0555, H5X4B3)
  isochorismate + 2-oxoglutarate + H(+) = 5-enolpyruvoyl-6-hydroxy-2-succinyl-cyclohex-3-ene-1-carboxylate + CO2 [RHEA:25593]
Member: 1,4-dihydroxy-2-naphthoyl-CoA synthase (EC 4.1.3.36). Genes: menB (SacmaDRAFT_0554, H5X4B2)
  2-succinylbenzoyl-CoA + H(+) = 1,4-dihydroxy-2-naphthoyl-CoA + H2O [RHEA:26562]
Other members. Genes: SacmaDRAFT_3109 (H5X7Q0)
